Organism: Daucus carota
Source: MapMan bin assignment (PLAZA 5.0)

Receptor complex (8):
DCAR_007653, DCAR_011788, DCAR_011935, DCAR_022663, DCAR_022665, DCAR_027555, DCAR_028473, DCAR_032136

MapMan bin: Phytohormone action > jasmonic acid > perception and signal transduction
Identifier: 11.7.2
Parent bin: Phytohormone action > jasmonic acid
Child terms with annotated genes: Phytohormone action > jasmonic acid > perception and signal transduction > receptor complex (8)
